Organism: Phyllostachys edulis
Source: MapMan bin assignment (PLAZA 5.0)

Genes assigned to this bin (4):
PH02Gene40373, PH02Gene27451, PH02Gene28932, PH02Gene01990

MapMan bin: Multi-process regulation > Programmed Cell Death (PCD) system > PCD suppressor protein kinase (ADI3)
Identifier: 27.2.7
Parent bin: Multi-process regulation > Programmed Cell Death (PCD) system
